# Cd53
Organism: Rattus norvegicus (translated from human by orthology)
Identifier: P24485
Protein name: Leukocyte surface antigen CD53

Regulation collected from pathway and interaction resources:
- A0A023IKG5 acts on Cd53 [Cellinker; PMID 21428930, 8119731]
- A0A8I5ZQ79 acts on Cd53 [Cellinker; PMID 21428930, 8119731]
- Ggt1 (Glutathione hydrolase 1 proenzyme) acts on Cd53 [Cellinker, HPRD; PMID 21428930, 9862348]
- A0A0G2K4S5 acts on Cd53 [Cellinker; PMID 21428930]
- A0A8J8XB15 acts on Cd53 [Cellinker; PMID 21428930]
- A0A8J8YPS9 acts on Cd53 [Cellinker; PMID 21428930]
- Cd2 (T-cell surface antigen CD2) acts on Cd53 [Cellinker, HPRD; PMID 1346273]
- Cd40lg acts on Cd53 [Cellinker; PMID 21428930]
- E9PTZ9 acts on Cd53 [Cellinker; PMID 21428930]
- F1LQF2 acts on Cd53 [Cellinker; PMID 21428930]
- Il2 (Interleukin-2) acts on Cd53 [CellTalkDB, Cellinker, EMBRACE, Fantom5, HPRD, Ramilowski2015, connectomeDB2020, iTALK; PMID 7963560]
- Il4 (Interleukin-4) acts on Cd53 [CellTalkDB, Cellinker, EMBRACE, Fantom5, HPRD, Ramilowski2015, connectomeDB2020, iTALK; PMID 7963560]
- Ms4a1 acts on Cd53 [Cellinker; PMID 21428930]
- RT1-A2 acts on Cd53 [Cellinker; PMID 21428930]
- RT1-CE11 acts on Cd53 [Cellinker; PMID 21428930]
- Foxp3 regulates transcription of Cd53 [HTRIdb; PMID 20554955]
- Transcription factors without a cited paper, each regulates transcription of Cd53: Ets1 [PAZAR, RegNetwork, TRED, DoRothEA confidence A]; Spi1 [ARACNe-GTEx, ENCODE-proximal, HOCOMOCO, PAZAR, RegNetwork, TRED, DoRothEA confidence A]